Organism: Homo sapiens
Evidence: text mining, prediction, high-throughput screens or automatic expansion of pathway diagrams; not curated as such by hand

Text-mined or predicted regulation:
Transcription factors without a cited paper, each regulates transcription of [this gene product]: CEBPA, CTCF, E2F1, EGR1, ESR1, ETS1, FOS, FOXA1, STAT1, TFAP2C, ZNF263 [PAZAR, DoRothEA confidence D]; GFI1B, HMGN3, HSF1, KLF13, MYNN, NEUROD1, SREBF2, THAP1 [ReMap, DoRothEA confidence D]; KLF1 [JASPAR, ReMap, DoRothEA confidence C]; PRDM14 [HOCOMOCO, PAZAR, ReMap, DoRothEA confidence B]

Intercellular roles and location: adhesion, cell adhesion, ecm, ecm regulator, plasma membrane, secreted

Target: CPAMD8
Identifier: Q8IZJ3
Protein name: C3 and PZP-like alpha-2-macroglobulin domain-containing protein 8